Pathway: Peptidoglycan biosynthesis - Polaribacter pectinis
KEGG pathway ppec00550
Organism: Polaribacter pectinis (Prokaryotes > Bacteria > Bacteroidota > Polaribacter)
The steps and any description are KEGG's general ones. This genome's genes are matched to them by orthology.
Only part of this genome's gene assignments is listed here.
Class: Metabolism > Glycan biosynthesis and metabolism

Reactions:
UDP-N-acetyl-alpha-D-glucosamine => UDP-N-acetyl-3-(1-carboxyvinyl)-D-glucosamine. Phosphoenolpyruvate + UDP-N-acetyl-alpha-D-glucosamine <=> UDP-N-acetyl-3-(1-carboxyvinyl)-D-glucosamine + Orthophosphate (R00660, EC 2.5.1.7). Catalysed by UDP-N-acetylglucosamine 1-carboxyvinyltransferase: murA (H9W90_04980).
UDP-N-acetyl-3-(1-carboxyvinyl)-D-glucosamine => UDP-N-acetylmuramate. UDP-N-acetylmuramate + NAD+ <=> UDP-N-acetyl-3-(1-carboxyvinyl)-D-glucosamine + NADH + H+ (R03191, EC 1.3.1.98). Catalysed by UDP-N-acetylmuramate dehydrogenase: murB (H9W90_05630).
UDP-N-acetylmuramate => UDP-N-acetylmuramoyl-L-alanine. ATP + UDP-N-acetylmuramate + L-Alanine <=> ADP + Orthophosphate + UDP-N-acetylmuramoyl-L-alanine (R03193, EC 6.3.2.8). Catalysed by UDP-N-acetylmuramate--alanine ligase: H9W90_09215.
UDP-N-acetylmuramoyl-L-alanine => UDP-N-acetylmuramoyl-L-alanyl-D-glutamate. ATP + UDP-N-acetylmuramoyl-L-alanine + D-Glutamate <=> ADP + Orthophosphate + UDP-N-acetylmuramoyl-L-alanyl-D-glutamate (R02783, EC 6.3.2.9). Catalysed by UDP-N-acetylmuramoylalanine--D-glutamate ligase: murD (H9W90_09230).
UDP-N-acetylmuramoyl-L-alanyl-gamma-D-glutamyl-L-lysine + D-Alanyl-D-alanine => UDPMurNAc(oyl-L-Ala-D-gamma-Glu-L-Lys-D-Ala-D-Ala). ATP + UDP-N-acetylmuramoyl-L-alanyl-gamma-D-glutamyl-L-lysine + D-Alanyl-D-alanine <=> ADP + Orthophosphate + UDPMurNAc(oyl-L-Ala-D-gamma-Glu-L-Lys-D-Ala-D-Ala) (R04573, EC 6.3.2.10). Catalysed by UDP-N-acetylmuramoyl-tripeptide--D-alanyl-D-alanine ligase: murF (H9W90_01325).
UDPMurNAc(oyl-L-Ala-D-gamma-Glu-L-Lys-D-Ala-D-Ala) + di-trans,poly-cis-Undecaprenyl phosphate => MurAc(oyl-L-Ala-D-gamma-Glu-L-Lys-D-Ala-D-Ala)-diphospho-undecaprenol. UDPMurNAc(oyl-L-Ala-D-gamma-Glu-L-Lys-D-Ala-D-Ala) + di-trans,poly-cis-Undecaprenyl phosphate <=> UMP + MurAc(oyl-L-Ala-D-gamma-Glu-L-Lys-D-Ala-D-Ala)-diphospho-undecaprenol (R05629, EC 2.7.8.13). Catalysed by phospho-N-acetylmuramoyl-pentapeptide-transferase: H9W90_09235.
MurAc(oyl-L-Ala-D-gamma-Glu-L-Lys-D-Ala-D-Ala)-diphospho-undecaprenol => Undecaprenyl-diphospho-N-acetylmuramoyl-(N-acetylglucosamine)-L-alanyl-gamma-D-glutamyl-L-lysyl-D-alanyl-D-alanine. MurAc(oyl-L-Ala-D-gamma-Glu-L-Lys-D-Ala-D-Ala)-diphospho-undecaprenol + UDP-N-acetyl-alpha-D-glucosamine <=> Undecaprenyl-diphospho-N-acetylmuramoyl-(N-acetylglucosamine)-L-alanyl-gamma-D-glutamyl-L-lysyl-D-alanyl-D-alanine + UDP (R05662, EC 2.4.1.227). Catalysed by UDP-N-acetylglucosamine--N-acetylmuramyl-(pentapeptide) pyrophosphoryl-undecaprenol N-acetylglucosamine transferase: murG (H9W90_09220).
UDP-N-acetylmuramoyl-L-alanyl-D-glutamate => UDP-N-acetylmuramoyl-L-alanyl-gamma-D-glutamyl-meso-2,6-diaminopimelate. ATP + UDP-N-acetylmuramoyl-L-alanyl-D-glutamate + meso-2,6-Diaminoheptanedioate <=> ADP + Orthophosphate + UDP-N-acetylmuramoyl-L-alanyl-gamma-D-glutamyl-meso-2,6-diaminopimelate (R02788, EC 6.3.2.13). Catalysed by UDP-N-acetylmuramoyl-L-alanyl-D-glutamate--2,6-diaminopimelate ligase: H9W90_09240.
UDP-N-acetylmuramoyl-L-alanyl-gamma-D-glutamyl-meso-2,6-diaminopimelate + D-Alanyl-D-alanine => UDP-N-acetylmuramoyl-L-alanyl-D-glutamyl-6-carboxy-L-lysyl-D-alanyl-D-alanine. ATP + UDP-N-acetylmuramoyl-L-alanyl-gamma-D-glutamyl-meso-2,6-diaminopimelate + D-Alanyl-D-alanine <=> ADP + Orthophosphate + UDP-N-acetylmuramoyl-L-alanyl-D-glutamyl-6-carboxy-L-lysyl-D-alanyl-D-alanine (R04617, EC 6.3.2.10). Catalysed by UDP-N-acetylmuramoyl-tripeptide--D-alanyl-D-alanine ligase: murF.
UDP-N-acetylmuramoyl-L-alanyl-D-glutamyl-6-carboxy-L-lysyl-D-alanyl-D-alanine + di-trans,poly-cis-Undecaprenyl phosphate => Undecaprenyl-diphospho-N-acetylmuramoyl-L-alanyl-D-glutamyl-meso-2,6-diaminopimeloyl-D-alanyl-D-alanine. UDP-N-acetylmuramoyl-L-alanyl-D-glutamyl-6-carboxy-L-lysyl-D-alanyl-D-alanine + di-trans,poly-cis-Undecaprenyl phosphate <=> UMP + Undecaprenyl-diphospho-N-acetylmuramoyl-L-alanyl-D-glutamyl-meso-2,6-diaminopimeloyl-D-alanyl-D-alanine (R05630, EC 2.7.8.13). Catalysed by phospho-N-acetylmuramoyl-pentapeptide-transferase: H9W90_09235.
Undecaprenyl-diphospho-N-acetylmuramoyl-L-alanyl-D-glutamyl-meso-2,6-diaminopimeloyl-D-alanyl-D-alanine => Undecaprenyl-diphospho-N-acetylmuramoyl-(N-acetylglucosamine)-L-alanyl-D-glutamyl-meso-2,6-diaminopimeloyl-D-alanyl-D-alanine. Undecaprenyl-diphospho-N-acetylmuramoyl-L-alanyl-D-glutamyl-meso-2,6-diaminopimeloyl-D-alanyl-D-alanine + UDP-N-acetyl-alpha-D-glucosamine <=> Undecaprenyl-diphospho-N-acetylmuramoyl-(N-acetylglucosamine)-L-alanyl-D-glutamyl-meso-2,6-diaminopimeloyl-D-alanyl-D-alanine + UDP (R05032, EC 2.4.1.227). Catalysed by UDP-N-acetylglucosamine--N-acetylmuramyl-(pentapeptide) pyrophosphoryl-undecaprenol N-acetylglucosamine transferase: murG.
UDP-N-acetyl-3-(1-carboxyvinyl)-D-glucosamine => UDP-N-acetylmuramate. UDP-N-acetylmuramate + NADP+ <=> UDP-N-acetyl-3-(1-carboxyvinyl)-D-glucosamine + NADPH + H+ (R03192, EC 1.3.1.98). Catalysed by UDP-N-acetylmuramate dehydrogenase: murB.
D-Alanine <=> D-Alanyl-D-alanine. ATP + 2 D-Alanine <=> ADP + Orthophosphate + D-Alanyl-D-alanine (R01150, EC 6.3.2.4). Catalysed by D-alanine-D-alanine ligase: H9W90_08025.
trans,trans-Farnesyl diphosphate => di-trans,poly-cis-Undecaprenyl diphosphate. trans,trans-Farnesyl diphosphate + 8 Isopentenyl diphosphate <=> di-trans,poly-cis-Undecaprenyl diphosphate + 8 Diphosphate (R06447, EC 2.5.1.31). Catalysed by undecaprenyl diphosphate synthase: H9W90_15230.
di-trans,poly-cis-Undecaprenyl diphosphate => di-trans,poly-cis-Undecaprenyl phosphate. di-trans,poly-cis-Undecaprenyl diphosphate + H2O <=> di-trans,poly-cis-Undecaprenyl phosphate + Orthophosphate (R05627, EC 3.6.1.27). Catalysed by undecaprenyl-diphosphatase: H9W90_14910; undecaprenyl-diphosphatase: H9W90_03495.

Other genes on the map:
H9W90_09245: transpeptidase family protein [K03587; EC 3.4.16.4]
H9W90_09225: FtsW\/RodA\/SpoVE family cell cycle protein [K03588; EC 2.4.99.28]
H9W90_13160: transglycosylase domain-containing protein [K05366; EC 2.4.99.28, 3.4.16.4]
pbpC (H9W90_13100): penicillin-binding protein 1C [K05367; EC 2.4.99.28]
mrdA (H9W90_11125): penicillin-binding protein 2 [K05515; EC 3.4.16.4]
H9W90_11130: rod shape-determining protein RodA [K05837; EC 2.4.99.28]
